Organism: Bursaphelenchus xylophilus. Proteins placed by automatic annotation (unreviewed entries).

Sub-pathway: L-ornithine and urea from L-arginine
Step 1 of 1: arginase (EC 3.5.3.1). Genes: BXYJ_LOCUS2576 (A0A7I8XNG8)
  L-arginine + H2O = urea + L-ornithine [RHEA:20569]

Pathway: urea cycle (nitrogen metabolism) in Bursaphelenchus xylophilus.
